# 37169 targets

Organism: Selaginella moellendorffii
Source: PlantRegMap
Method: promoter scan with the factor's binding motif, no further support

Genes with the motif in their promoter (1080):
100146, 100454, 100752, 100916, 101207, 101407, 101485, 101494, 102541, 103093, 103350, 103368, 103577, 104838, 104889, 105005, 105872, 105943, 106159, 106224, 106275, 106498, 107247, 107410, 107423,
107507, 107511, 107558, 107582, 107606, 107633, 107748, 107792, 107803, 107811, 107855, 107911, 108104, 108325, 108728, 109192, 109200, 109214, 109249, 109778, 109804, 109858, 109915, 110083, 110104,
110111, 110637, 110681, 110704, 110984, 111743, 111790, 111843, 111866, 112001, 112013, 112100, 112145, 113089, 113551, 113725, 113758, 113765, 113878, 113974, 115290, 115473, 115557, 115864, 116848,
117524, 117748, 117836, 117919, 11806, 118492, 118813, 118919, 119202, 120459, 12082, 120939, 121015, 121358, 121372, 121384, 121398, 121478, 121538, 121550, 122276, 122320, 122380, 122401, 122415,
122417, 123078, 123421, 123503, 124154, 124442, 124581, 125064, 125812, 126797, 126850, 126954, 127051, 127153, 128660, 128938, 128979, 129026, 129073, 129226, 130412, 131102, 131170, 131182, 131200,
132834, 132845, 132850, 133435, 133451, 133636, 133644, 13509, 135316, 135749, 135764, 136134, 136503, 136629, 137292, 137695, 137715, 137729, 137752, 137779, 137813, 137865, 138182, 139492, 139506,
139516, 14013, 140576, 140742, 141115, 141130, 141141, 141636, 142586, 143103, 143272, 143363, 14347, 143697, 143857, 144066, 145357, 145414, 145755, 145850, 145965, 146155, 146300, 146605, 146890,
146931, 146942, 14730, 147913, 148418, 149056, 149750, 149865, 150184, 150274, 150370, 150447, 151019, 151163, 151471, 151778, 152133, 15257, 152973, 152997, 153292, 15402, 15483, 155333, 15558,
155699, 15619, 157130, 158115, 161477, 161673, 162537, 163575, 163800, 163805, 164085, 164166, 164653, 164683, 164817, 16505, 165073, 165331, 165405, 165647, 165983, 166175, 166593, 167316, 167322,
167775, 167797, 167838, 167872, 167877, 16791, 168513, 169243, 169846, 16986, 169863, 170312, 170452, 170479, 171005, 171246, 171378, 171388, 17231, 172574, 172615, 172620, 173042, 173239, 173603,
173688, 173767, 174634, 17503, 175611, 175932, 176144, 176538, 176627, 177267, 177358, 177510, 177636, 178059, 179697, 179763, 180720, 18112, 183099, 18324, 183248, 183423, 183449, 184354, 1847,
184811, 185064, 18527, 185288, 18569, 185762, 185811, 186974, 187338, 187774, 19025, 21658, 227163, 227173, 227399, 227409, 227647, 228081, 228338, 228800, 228964, 22946, 229746, 229897, 229930,
230014, 230041, 230134, 230302, 230382, 230600, 230641, 230650, 230719, 230763, 230918, 231224, 231245, 231246, 231485, 231548, 231555, 231569, 231581, 231600, 232038, 232167, 232328, 232603, 233008,
233658, 233855, 233935, 234054, 234337, 234638, 234662, 234671, 234818, 235084, 235216, 235299, 235499, 235799, 235946, 236212, 24354, 25177, 25489, 25760, 25856, 26406, 26454, 2653, 26594,
266959, 267015, 26704, 267058, 267276, 267587, 267628, 267688, 268, 268118, 26861, 26871, 269256, 269321, 269386, 270282, 270367, 270578, 270686, 270688, 270936, 271030, 271048, 271535, 272115,
27549, 27657, 28023, 28081, 28561, 28626, 28710, 29247, 30433, 31008, 31125, 31279, 31384, 31594, 31855, 31884, 31887, 31893, 3192, 33144, 33543, 33940, 34087, 34488, 34541,
35546, 35606, 35978, 36321, 36429, 36433, 37511, 37553, 37683, 37693, 37914, 37920, 38266, 38270, 38794, 38798, 38995, 38997, 39166, 39366, 39391, 39427, 39729, 39810, 39816,
39821, 402292, 402460, 402508, 402549, 402550, 402571, 402843, 402861, 402903, 402946, 403082, 403348, 403358, 403428, 403454, 403480, 403585, 403707, 403711, 403715, 403719, 403932, 404021, 404036,
404058, 404059, 404136, 404145, 404232, 404280, 404357, 404383, 404499, 404546, 404662, 404703, 404769, 40493, 405102, 405240, 405308, 405542, 405547, 405581, 405623, 405630, 405659, 405930, 406076,
406098, 406147, 406559, 406578, 406604, 406617, 406800, 406809, 406818, 406890, 406951, 407019, 407049, 407080, 407084, 407107, 407178, 407206, 407280, 407415, 407627, 407767, 407769, 407775, 407776,
407777, 407778, 407779, 407792, 407977, 408785, 409073, 409107, 409196, 409366, 409561, 409640, 409846, 409889, 409906, 409957, 410015, 410074, 410086, 410130, 410212, 410245, 410248, 410492, 410679,
410699, 410730, 410808, 410858, 410935, 411065, 411153, 411169, 411249, 411372, 411435, 411485, 412197, 412407, 412432, 412433, 412499, 412519, 412562, 412607, 412683, 412786, 412812, 412927, 412944,
413327, 413409, 413458, 413459, 413467, 413508, 413517, 413582, 413610, 413623, 413728, 413865, 413866, 414115, 414116, 414127, 414183, 414591, 41472, 415067, 415090, 415181, 415326, 415476, 415614,
415743, 416330, 416402, 416710, 416803, 416901, 417136, 417177, 417184, 417198, 417642, 417909, 417938, 417964, 417975, 417977, 418028, 418465, 418727, 418756, 418757, 418935, 418936, 419510, 419545,
419584, 419977, 420183, 420547, 420548, 420551, 420661, 420675, 420679, 420682, 420683, 420858, 420978, 421413, 421555, 421570, 421975, 422290, 422547, 422809, 422833, 422906, 422939, 422979, 423082,
42309, 423245, 423505, 423699, 423861, 423863, 423939, 423943, 424128, 42426, 424602, 424806, 424809, 424841, 424843, 425073, 425311, 425516, 426136, 426280, 426654, 426949, 427082, 42776, 427800,
427879, 427983, 428501, 4288, 428809, 429131, 429151, 429821, 430109, 430201, 430281, 430649, 430716, 431321, 431374, 431635, 432342, 432357, 43289, 437298, 437348, 437354, 437417, 437483, 437524,
437580, 437584, 437596, 437615, 437630, 437848, 437856, 437889, 437914, 437966, 437971, 437976, 437977, 438111, 438142, 438143, 438145, 438207, 438217, 438226, 438228, 438305, 438313, 438490, 438559,
438581, 438595, 438686, 438773, 438807, 438825, 438884, 438952, 439156, 439234, 439237, 439296, 439448, 439463, 439569, 439621, 439767, 439915, 439954, 439993, 440244, 440360, 440375, 440439, 440505,
440551, 440762, 440984, 441010, 44115, 441325, 441437, 441545, 441550, 441685, 441792, 441948, 441966, 442185, 442216, 442248, 442251, 442369, 442428, 442455, 442467, 442491, 442658, 442688, 442731,
443461, 443474, 443658, 443859, 443970, 443985, 444096, 444116, 444189, 444190, 444370, 444390, 444468, 444629, 444640, 445088, 445120, 445122, 445871, 445928, 446090, 446402, 446487, 446684, 446935,
447002, 447027, 447161, 447162, 447774, 447803, 447804, 448010, 448239, 448386, 448428, 448537, 448620, 448857, 449069, 45338, 45393, 4549, 4550, 4561, 45667, 4751, 48620, 48688, 49228,
49950, 4998, 50459, 50946, 50959, 51852, 52725, 53402, 53966, 541, 54250, 55723, 56679, 57157, 57477, 57543, 58058, 59069, 59108, 59179, 59353, 59520, 59936, 59958, 61072,
61158, 61608, 63153, 6364, 64161, 64232, 64743, 64748, 65249, 65256, 65599, 65657, 66469, 66719, 66769, 66952, 67136, 67189, 67414, 67606, 67842, 6792, 68032, 68037, 68068,
68172, 68340, 68511, 68988, 69044, 69045, 69267, 69829, 69858, 69982, 7061, 70839, 70937, 71087, 71144, 71410, 71514, 71657, 71750, 71944, 72150, 72880, 72886, 73048, 73073,
73134, 73138, 73389, 73397, 73433, 73463, 73466, 73581, 74030, 74080, 74205, 74259, 74309, 74342, 74515, 74623, 74731, 74892, 74970, 75008, 75047, 75065, 75166, 75384, 75504,
75632, 75683, 7606, 76207, 76299, 76414, 76503, 76719, 76729, 76844, 76894, 76943, 76950, 77000, 77018, 77165, 77175, 77212, 77333, 77337, 77370, 77495, 77584, 77639, 77842,
77895, 7799, 78092, 78109, 78344, 7860, 79072, 79088, 79236, 79308, 79314, 79434, 79476, 7952, 79654, 7992, 79938, 7994, 79973, 80077, 80094, 80187, 80296, 80321, 80417,
80431, 80553, 80911, 80912, 80950, 80970, 81011, 8109, 81112, 81161, 81240, 81632, 81672, 81743, 81759, 81909, 82176, 82262, 82287, 82663, 83012, 83918, 84012, 84108, 84311,
84338, 84339, 84624, 84652, 84808, 85122, 85231, 85536, 85679, 85701, 85819, 85942, 85946, 85961, 86096, 86140, 8657, 87241, 87985, 8800, 88080, 88115, 88215, 88313, 88335,
88477, 88533, 89181, 89486, 8958, 89582, 89699, 89851, 89857, 89901, 89924, 90006, 90013, 9008, 9015, 90159, 90187, 90248, 90336, 90340, 90346, 90382, 90428, 90563, 90610,
90708, 90744, 90833, 90971, 9104, 9108, 91292, 91405, 91640, 91996, 92183, 92287, 92327, 92558, 92622, 92683, 92918, 93295, 93509, 93784, 93931, 95239, 96499, 96540, 96572,
96626, 96631, 96774, 97168, 97222, 97742, 97826, 97989, 98231, 98248, 98362, 98393, 98461, 98495, 98521, 98535, 98591, 98813, 98967, 99282, 99292, 99375, 99378, 99603, 99676,
99737, 99745, 99851, 99856, 99936
